L-isoleucine biosynthesis in Dyella thiooxydans

Class: Amino-acid biosynthesis. Proteins placed by automatic annotation (unreviewed entries).

Sub-pathway: 2-oxobutanoate from L-threonine
Step 1 of 1: threonine ammonia-lyase (EC 4.3.1.19). Genes: ilvA (ATSB10_31150, A0A161JJI4)
  L-threonine = 2-oxobutanoate + NH4(+) [RHEA:22108]

Sub-pathway: L-isoleucine from 2-oxobutanoate
Step 1 of 4: acetolactate synthase (EC 2.2.1.6). Genes: ATSB10_31170 (A0A160N3J4), ATSB10_31160 (A0A160N3V6)
  2 pyruvate + H(+) = (2S)-2-acetolactate + CO2 [RHEA:25249]
Step 2 of 4: ketol-acid reductoisomerase (NADP(+)) (EC 1.1.1.86); ketol-acid reductoisomerase [NAD(P)(+)] (EC 1.1.1.383). Genes: ilvC (ATSB10_31180, A0A160N4W2)
  (2R)-2,3-dihydroxy-3-methylbutanoate + NADP(+) = (2S)-2-acetolactate + NADPH + H(+) [RHEA:22068]
  (2R,3R)-2,3-dihydroxy-3-methylpentanoate + NADP(+) = (S)-2-ethyl-2-hydroxy-3-oxobutanoate + NADPH + H(+) [RHEA:13493]
Step 3 of 4: dihydroxy-acid dehydratase (EC 4.2.1.9). Genes: ilvD (ATSB10_31190, A0A160N3K9)
  (2R,3R)-2,3-dihydroxy-3-methylpentanoate = (S)-3-methyl-2-oxopentanoate + H2O [RHEA:27694]
  (2R)-2,3-dihydroxy-3-methylbutanoate = 3-methyl-2-oxobutanoate + H2O [RHEA:24809]
Step 4 of 4: branched-chain-amino-acid transaminase (EC 2.6.1.42). Genes: ilvE (ATSB10_23460, A0A160N210), ilvE (ATSB10_31230, A0A160N430)
  L-isoleucine + 2-oxoglutarate = (S)-3-methyl-2-oxopentanoate + L-glutamate [RHEA:24801]
  L-valine + 2-oxoglutarate = 3-methyl-2-oxobutanoate + L-glutamate [RHEA:24813]
  L-leucine + 2-oxoglutarate = 4-methyl-2-oxopentanoate + L-glutamate [RHEA:18321]
